Malonyl-CoA biosynthesis in Salicibibacter halophilus

Class: Lipid metabolism. Proteins placed by automatic annotation (unreviewed entries).

Sub-pathway: malonyl-CoA from acetyl-CoA
Step 1 of 1: biotin carboxylase (EC 6.3.4.14). Genes: accC (EPH95_07905, A0A514LHU9)
  N(6)-biotinyl-L-lysyl-[protein] + hydrogencarbonate + ATP = N(6)-carboxybiotinyl-L-lysyl-[protein] + ADP + phosphate + H(+) [RHEA:13501]
Step 1 of 1: acetyl-CoA carboxytransferase (EC 2.1.3.15). Genes: accD (EPH95_08130, A0A514LH27), accA (EPH95_08125, A0A514LHZ5)
  N(6)-carboxybiotinyl-L-lysyl-[protein] + acetyl-CoA = N(6)-biotinyl-L-lysyl-[protein] + malonyl-CoA [RHEA:54728]
